# Sned1
Organism: Mus musculus (translated from human by orthology)
Evidence: text mining, prediction, high-throughput screens or automatic expansion of pathway diagrams; not curated as such by hand
Identifier: A0A0R4J0N0

Text-mined or predicted regulation:
- Transcription factors without a cited paper, each regulates transcription of Sned1: Cebpa, Ctcf, Egr1, Esr1, Foxa1, Foxp1, Gata3, Hnf4a, Sox2, Stat1, Tfap2c [PAZAR, DoRothEA confidence D]; E2f1 [HOCOMOCO, PAZAR, DoRothEA confidence C]; Hsf1 [JASPAR, ReMap, DoRothEA confidence C]; Nr2f1 [ReMap, DoRothEA confidence D]